Glycerol degradation via glycerol kinase pathway in Cladophialophora yegresii CBS 114405

Class: Polyol metabolism. Proteins placed by automatic annotation (unreviewed entries).

Other members. Genes: A1O7_09594 (W9VF55), A1O7_09827 (W9VFS7)
